# Protein modification > lipidation > N-terminal myristoylation > N-myristoyltransferase

Organism: Cenchrus purpureus
Source: MapMan bin assignment (PLAZA 5.0)

Genes assigned to this bin (2):
- GWHGAORA044561
- GWHGAORA031902

Identifier: 18.3.1.1
Parent bin: Protein modification > lipidation > N-terminal myristoylation
